One subsystem of Gut microbiome atlas model msp_0609, a genome-scale metabolic model of unclassified Bacteroides (metagenomic species pangenome msp_0609): 15 reactions.
The model file names no subsystems; reactions are grouped by the subsystem or pathway that their identifiers have in BiGG, VMH, KEGG or MetaCyc, so a group may be only a fragment of its pathway.

1. L-Tyrosine:2-oxoglutarate aminotransferase, EC 2.6.1.1, 2.6.1.1, 2.6.1.9, 2.6.1.5, 2.6.1.57, 2.6.1.9
   2-Oxoglutarate + L-Tyrosine ⇌ L-Glutamate + p-hydroxyphenylpyruvate  (cytosol)

2. Chorismate hydroxymutase, EC 5.4.4.2, 5.4.99.6
   Chorismate ⇌ Isochorismate  (cytosol)

3. 2-succinyl-5-enolpyruvyl-6-hydroxy-3-cyclohexene-1-carboxylate, EC 2.2.1.9
   2-Oxoglutarate + H+ + Isochorismate → CO2 + 2-Succinyl-5-enolpyruvyl-6-hydroxy-3-cyclohexene-1-carboxylate  (cytosol)

4. 2-succinyl-6-hydroxy-2,4-cyclohexadiene-1-carboxylate synthase, EC 4.2.99.20
   2-Succinyl-5-enolpyruvyl-6-hydroxy-3-cyclohexene-1-carboxylate → Pyruvate + SHCHC  (cytosol)

5. O-succinylbenzoate-CoA synthase, EC 4.2.1.-, 4.2.1.113
   SHCHC → H2O + Succinylbenzoate  (cytosol)

6. O-Succinylbenzoate:CoA ligase (AMP-forming), EC 6.2.1.26
   ATP + CoA + H+ + Succinylbenzoate → PPi + AMP + Succinylbenzoyl-CoA  (cytosol)

7. rxn05024, EC 4.1.3.36
   H+ + Succinylbenzoyl-CoA → H2O + 1,4-Dihydroxy-2-naphthoyl-CoA  (cytosol)

8. rxn05023, EC 3.1.2.-
   H2O + 1,4-Dihydroxy-2-naphthoyl-CoA → CoA + H+ + 1-4-Dihydroxy-2-naphthoate  (cytosol)

9. rxn04673, EC 2.5.1.-
   1-4-Dihydroxy-2-naphthoate + Phytyl diphosphate → CO2 + PPi + H+ + Demethylphylloquinone  (cytosol)

10. rxn04674, EC 2.1.1.-
   S-Adenosyl-L-methionine + Demethylphylloquinone → S-Adenosyl-homocysteine + H+ + Vitamin K1  (cytosol)

11. 3-demethylubiquinone-9 3-o-methyltransferase, EC 2.1.1.64
   S-Adenosyl-L-methionine + 2-Octaprenyl-3-methyl-5-hydroxy-6-methoxy-1,4-benzoquinone ⇌ S-Adenosyl-homocysteine + Ubiquinone-8  (cytosol)

12. S-adenosyl-L-methionine:3-polyprenylcatechol 1-O-methyltransferase, EC 2.1.1.-
   S-Adenosyl-L-methionine + 3-Polyprenylcatechol ⇌ S-Adenosyl-homocysteine + 2-Polyprenyl-6-methoxyphenol  (cytosol)

13. 2-octaprenyl-6-hydroxyphenol methylase, EC 2.1.1.64
   S-Adenosyl-L-methionine + 2-Octaprenyl-6-hydroxyphenol → S-Adenosyl-homocysteine + H+ + 2-Octaprenyl-6-methoxyphenol  (cytosol)

14. rxn03397, EC 2.1.1.-
   S-Adenosyl-L-methionine + 2-Octaprenyl-6-methoxy-1,4-benzoquinone → S-Adenosyl-homocysteine + H+ + 2-Octaprenyl-3-methyl-6-methoxy-1,4-benzoquinone  (cytosol)

15. s-adenosylmethione:2-demethylmenaquinol methyltransferase, EC 2.1.1.-
   S-Adenosyl-L-methionine + H+ + 2dmmq7 → S-Adenosyl-homocysteine + mql7  (cytosol)

Subsystem: Ubiquinone and other terpenoid-quinone biosynthesis